Riboflavin biosynthesis in Roseovarius albus

Class: Cofactor biosynthesis. Proteins placed by automatic annotation (unreviewed entries).

Sub-pathway: 2-hydroxy-3-oxobutyl phosphate from D-ribulose 5-phosphate
Step 1 of 1: 3,4-dihydroxy-2-butanone-4-phosphate synthase (EC 4.1.99.12). Genes: ribBA (ROA7450_00908, A0A1X6YJ25)
  D-ribulose 5-phosphate = (2S)-2-hydroxy-3-oxobutyl phosphate + formate + H(+) [RHEA:18457]

Sub-pathway: 5-amino-6-(D-ribitylamino)uracil from GTP
Step 1 of 4: GTP cyclohydrolase II (EC 3.5.4.25). Genes: ribA (ROA7450_00047, A0A1X6Y5I1)
  GTP + 4 H2O = 2,5-diamino-6-hydroxy-4-(5-phosphoribosylamino)-pyrimidine + formate + 2 phosphate + 3 H(+) [RHEA:23704]
Step 2 of 4: diaminohydroxyphosphoribosylaminopyrimidine deaminase (EC 3.5.4.26); 5-amino-6-(5-phosphoribosylamino)uracil reductase (EC 1.1.1.193). Genes: ribD (ROA7450_00812, A0A1X6YIE1)
  2,5-diamino-6-hydroxy-4-(5-phosphoribosylamino)-pyrimidine + H2O + H(+) = 5-amino-6-(5-phospho-D-ribosylamino)uracil + NH4(+) [RHEA:21868]
  5-amino-6-(5-phospho-D-ribitylamino)uracil + NADP(+) = 5-amino-6-(5-phospho-D-ribosylamino)uracil + NADPH + H(+) [RHEA:17845]

Sub-pathway: riboflavin from 2-hydroxy-3-oxobutyl phosphate and 5-amino-6-(D-ribitylamino)uracil
Step 1 of 2: 6,7-dimethyl-8-ribityllumazine synthase (EC 2.5.1.78). Genes: ribH1 (ROA7450_00907, A0A1X6YK47), ribH2 (ROA7450_01372, A0A1X6YUK2)
  (2S)-2-hydroxy-3-oxobutyl phosphate + 5-amino-6-(D-ribitylamino)uracil = 6,7-dimethyl-8-(1-D-ribityl)lumazine + phosphate + 2 H2O + H(+) [RHEA:26152]
